Selenocysteinyl-tRNA(Sec) biosynthesis in Hydrogenophaga pseudoflava

Class: Aminoacyl-tRNA biosynthesis. Proteins placed by automatic annotation (unreviewed entries).

Sub-pathway: L-seryl-tRNA(Sec) from L-serine and tRNA(Sec)
Step 1 of 1: serine--tRNA ligase (EC 6.1.1.11). Genes: serS (HPF_06845, A0A4V1ABB6)
  tRNA(Ser) + L-serine + ATP = L-seryl-tRNA(Ser) + AMP + diphosphate + H(+) [RHEA:12292]
  tRNA(Sec) + L-serine + ATP = L-seryl-tRNA(Sec) + AMP + diphosphate + H(+) [RHEA:42580]
